Pathway: DNA replication - Peribacillus butanolivorans
KEGG pathway pbut03030
Organism: Peribacillus butanolivorans (Prokaryotes > Bacteria > Bacilli > Peribacillus)
The steps and any description are KEGG's general ones. This genome's genes are matched to them by orthology.
Class: Genetic Information Processing > Replication and repair

A complex network of interacting proteins and enzymes is required for DNA replication. Generally, DNA replication follows a multistep enzymatic pathway. At the DNA replication fork, a DNA helicase (DnaB or MCM complex) precedes the DNA synthetic machinery and unwinds the duplex parental DNA in cooperation with the SSB or RPA. On the leading strand, replication occurs continuously in a 5 to 3 direction, whereas on the lagging strand, DNA replication occurs discontinuously by synthesis and joining of short Okazaki fragments. In prokaryotes, the leading strand replication apparatus consists of a DNA polymerase (pol III core), a sliding clamp (beta), and a clamp loader (gamma delta complex). The DNA primase (DnaG) is needed to form RNA primers. Normally, during replication of the lagging-strand DNA template, an RNA primer is removed either by an RNase H or by the 5 to 3 exonuclease activity of DNA pol I, and the DNA ligase joins the Okazaki fragments. In eukaryotes, three DNA polymerases (alpha, delta, and epsilon) have been identified. DNA primase forms a permanent complex with DNA polymerase alpha. PCNA and RFC function as a clamp and a clamp loader. FEN 1 and RNase H1 remove the RNA from the Okazaki fragments and DNA ligase I joins the DNA.

Genes:
* DTO10_00600: DNA polymerase III subunit epsilon [K02342; EC 2.7.7.7]
* DTO10_05100: DNA polymerase III subunit alpha [K02337; EC 2.7.7.7]
* DTO10_20780: PolC-type DNA polymerase III [K03763; EC 2.7.7.7]
* DTO10_11835: DNA polymerase III subunit gamma/tau [K02343; EC 2.7.7.7]
* DTO10_11910: DNA polymerase III subunit delta' [K02341; EC 2.7.7.7]
* DTO10_03615: DNA polymerase III subunit delta [K02340; EC 2.7.7.7]
* DTO10_11725: DNA polymerase III subunit beta [K02338; EC 2.7.7.7]
* DTO10_11610: replicative DNA helicase [K02314; EC 5.6.2.3]
* DTO10_03435: DNA primase [K02316; EC 2.7.7.101]
* ssb (DTO10_10525): single-stranded DNA-binding protein [K03111]
* ssb (DTO10_11635): single-stranded DNA-binding protein [K03111]
* DTO10_01955: hypothetical protein [K03469; EC 3.1.26.4]
* rnhA (DTO10_01960): ribonuclease HI [K03469; EC 3.1.26.4]
* DTO10_20485: ribonuclease HII [K03470; EC 3.1.26.4]
* DTO10_04825: ribonuclease HIII [K03471; EC 3.1.26.4]
* DTO10_05005: DNA polymerase I [K02335; EC 2.7.7.7]
* DTO10_13845: NAD-dependent DNA ligase LigA [K01972; EC 6.5.1.2]
